Cytoskeleton organisation > nuclear dynamics > nuclear movement > SUN-WIP cytoskeleton-nucleoskeleton-linker complex
Salvia bowleyana, MapMan bin assignment (PLAZA 5.0)

Identifier: 20.4.2.1
Parent bin: Cytoskeleton organisation > nuclear dynamics > nuclear movement
Child terms with annotated genes: Cytoskeleton organisation > nuclear dynamics > nuclear movement > SUN-WIP cytoskeleton-nucleoskeleton-linker complex > outer nuclear envelope component WIP (1)

Cytoskeleton organisation > nuclear dynamics > nuclear movement > SUN-WIP cytoskeleton-nucleoskeleton-linker complex > outer nuclear envelope component WIP (1):
SalBow8G1693
